Organism: Dorcoceras hygrometricum
Source: PlantRegMap
Method: promoter motif matches that lie in conserved elements or pass the FunTFBS conservation filter

Targets with a functional binding site (FunTFBS) (8):
F511_00294, F511_01038, F511_06834, F511_12086, F511_19021, F511_22978, F511_36774, F511_38639

Targets with a motif in a conserved element (83):
F511_13014, F511_28549, F511_09234, F511_08185, F511_37569, F511_06148, F511_02616, F511_10352, F511_27092, F511_01654, F511_07611, F511_13494, F511_41538, F511_23053, F511_07329, F511_10629, F511_39925, F511_33382, F511_26436, F511_24134, F511_19042, F511_42306, F511_32892, F511_12794, F511_41677,
F511_13933, F511_27022, F511_34910, F511_31714, F511_27467, F511_17632, F511_03015, F511_14070, F511_38470, F511_09588, F511_25576, F511_15771, F511_13240, F511_28216, F511_01344, F511_03590, F511_04391, F511_27005, F511_40882, F511_25818, F511_27325, F511_05221, F511_01600, F511_22396, F511_31591,
F511_29858, F511_39585, F511_24519, F511_31696, F511_11942, F511_35463, F511_25134, F511_35475, F511_17287, F511_03068, F511_35572, F511_33898, F511_10755, F511_27042, F511_24522, F511_14181, F511_38647, F511_15973, F511_22701, F511_06789, F511_12774, F511_35205, F511_28583, F511_23753, F511_20207,
F511_08440, F511_42417, F511_21098, F511_03492, F511_19745, F511_35931, F511_02530, F511_14549

Regulon: F511_02594 targets
